beta-1,4-D-mannosyl-N-acetyl-D-glucosamine degradation in Hypericibacter adhaerens
Subsystem of Hypericibacter-adhaerens (paromita98/RECONSTRUCTION-OF-GENOME-SCALE-METABOLIC-MODEL), a genome-scale metabolic model of Hypericibacter adhaerens. It holds 3 reactions and 2 genes.

1. D-mannose-6-phosphate aldose-ketose-isomerase, EC 5.3.1.8
   D-mannose-6-phosphate <-> D-fructose-6-phosphate  (cytosol)
   Genes: NZ_CP042582_1_4174878_4176278

2. D-Mannose 6-phosphate 1,6-phosphomutase, EC 5.4.2.8, 2.7.5.7
   D-mannose-6-phosphate <-> D-Mannose1-phosphate  (cytosol)
   Genes: NZ_CP042582_1_1564666_1565994

3. D-mannose-6-phosphate aldose-ketose-isomerase, EC 5.3.1.8
   D-mannose-6-phosphate <-> 6-O-phosphonato-beta-D-fructofuranose  (cytosol)
   Genes: NZ_CP042582_1_4174878_4176278

Genes: NZ_CP042582_1_4174878_4176278, NZ_CP042582_1_1564666_1565994